A KEGG organism pathway
Organism: Sphingomonas hengshuiensis (Prokaryotes > Bacteria > Alphaproteobacteria > Sphingomonas)
The steps and any description are KEGG's general ones. This genome's genes are matched to them by orthology.

## Reaction sequence 1
Step 1: 5-Phospho-alpha-D-ribose 1-diphosphate <=> 1-(5-Phospho-D-ribosyl)-ATP. 1-(5-Phospho-D-ribosyl)-ATP + Diphosphate <=> ATP + 5-Phospho-alpha-D-ribose 1-diphosphate (R01071, EC 2.4.2.17). Catalysed by ATP phosphoribosyltransferase: hisG (TS85_23535); ATP phosphoribosyltransferase regulatory subunit: TS85_01810.
Step 2: 1-(5-Phospho-D-ribosyl)-ATP => Phosphoribosyl-AMP. 1-(5-Phospho-D-ribosyl)-ATP + H2O <=> Phosphoribosyl-AMP + Diphosphate (R04035, EC 3.6.1.31). Catalysed by phosphoribosyl-ATP pyrophosphohydrolase: TS85_00485.
Step 3: Phosphoribosyl-AMP => 5-(5-Phospho-D-ribosylaminoformimino)-1-(5-phosphoribosyl)-imidazole-4-carboxamide. Phosphoribosyl-AMP + H2O <=> 5-(5-Phospho-D-ribosylaminoformimino)-1-(5-phosphoribosyl)-imidazole-4-carboxamide (R04037, EC 3.5.4.19). Catalysed by phosphoribosyl-AMP cyclohydrolase: TS85_06790.
Step 4: 5-(5-Phospho-D-ribosylaminoformimino)-1-(5-phosphoribosyl)-imidazole-4-carboxamide <=> N-(5'-Phospho-D-1'-ribulosylformimino)-5-amino-1-(5''-phospho-D-ribosyl)-4-imidazolecarboxamide (R04640, EC 5.3.1.16). Catalysed by phosphoribosylformimino-5-aminoimidazole carboxamide ribotide isomerase: TS85_00500.
Step 5: N-(5'-Phospho-D-1'-ribulosylformimino)-5-amino-1-(5''-phospho-D-ribosyl)-4-imidazolecarboxamide => D-erythro-1-(Imidazol-4-yl)glycerol 3-phosphate. N-(5'-Phospho-D-1'-ribulosylformimino)-5-amino-1-(5''-phospho-D-ribosyl)-4-imidazolecarboxamide + L-Glutamine <=> D-erythro-1-(Imidazol-4-yl)glycerol 3-phosphate + 1-(5'-Phosphoribosyl)-5-amino-4-imidazolecarboxamide + L-Glutamate (R04558, EC 4.3.2.10). Catalysed by imidazole glycerol-phosphate synthase subunit HisF: TS85_00495; imidazole glycerol-phosphate synthase subunit HisH: TS85_00505.
Step 6: D-erythro-1-(Imidazol-4-yl)glycerol 3-phosphate => 3-(Imidazol-4-yl)-2-oxopropyl phosphate. D-erythro-1-(Imidazol-4-yl)glycerol 3-phosphate <=> 3-(Imidazol-4-yl)-2-oxopropyl phosphate + H2O (R03457, EC 4.2.1.19). Catalysed by imidazoleglycerol-phosphate dehydratase: TS85_00515.
Step 7: 3-(Imidazol-4-yl)-2-oxopropyl phosphate <=> L-Histidinol phosphate. L-Histidinol phosphate + 2-Oxoglutarate <=> 3-(Imidazol-4-yl)-2-oxopropyl phosphate + L-Glutamate (R03243, EC 2.6.1.9). Catalysed by histidinol-phosphate aminotransferase: TS85_00940, TS85_07015, TS85_19715.
Step 8: L-Histidinol phosphate => L-Histidinol. L-Histidinol phosphate + H2O <=> L-Histidinol + Orthophosphate (R03013, EC 3.1.3.15). Catalysed by histidinol-phosphatase: TS85_21090.
Step 9: L-Histidinol => L-Histidinal. L-Histidinol + NAD+ <=> L-Histidinal + NADH + H+ (R03012, EC 1.1.1.23). Catalysed by histidinol dehydrogenase: TS85_23540.
Step 10: L-Histidinal => L-Histidine. L-Histidinal + H2O + NAD+ <=> L-Histidine + NADH + H+ (R01163, EC 1.1.1.23). Catalysed by histidinol dehydrogenase: TS85_23540.

## Further reactions
* L-Glutamate + L-Cysteine => gamma-L-Glutamyl-L-cysteine. ATP + L-Glutamate + L-Cysteine <=> ADP + Orthophosphate + gamma-L-Glutamyl-L-cysteine (R00894, EC 6.3.2.2). Catalysed by glutamate---cysteine ligase: TS85_16275.
* L-Histidine => Hercynine. L-Histidine + 3 S-Adenosyl-L-methionine + H+ <=> Hercynine + 3 S-Adenosyl-L-homocysteine (R01169, EC 2.1.1.44). Catalysed by L-histidine Nalpha-methyltransferase: TS85_16705.
* Imidazole-4-acetaldehyde => Imidazole-4-acetate. Imidazole-4-acetaldehyde + NAD+ + H2O <=> Imidazole-4-acetate + NADH + H+ (R04065, EC 1.2.1.3). Catalysed by aldehyde dehydrogenase (NAD+): TS85_07915, TS85_13340.
* N-Methylhistamine => Methylimidazole acetaldehyde. N-Methylhistamine + H2O + Oxygen <=> Methylimidazole acetaldehyde + Ammonia + Hydrogen peroxide (R04674, EC 1.4.3.4). Catalysed by monoamine oxidase: TS85_06280, TS85_19720.

Name of this pathway: Histidine metabolism - Sphingomonas hengshuiensis
KEGG pathway sphi00340
Class: Metabolism > Amino acid metabolism

## Modules complete in this genome
* Histidine biosynthesis, PRPP => histidine (M00026)
